One subsystem of Photobacterium_phosphoreum_A38_bc82_testmultiplegenomes (TheMEMOLab/SalmonMicrobialGenomeAtlas_SMGA), a genome-scale metabolic model of Photobacterium phosphoreum: 81 reactions and 88 genes.
The model file names no subsystems; reactions are grouped by the subsystem or pathway that their identifiers have in BiGG, VMH, KEGG or MetaCyc, so a group may be only a fragment of its pathway.

reaction | equation | compartment | EC | gene rule | PMID
ATP diphosphohydrolase diphosphate forming | ATP + H2O => 2 H+ + Diphosphate + AMP | cytosol | 3.6.1.8 | Photobacterium_phosphoreum_A38_bc82__testmultiplegenomes.RAST.CDS.2996 | -
ATP diphosphate lyase cyclizing 3 5 cyclic AMP forming | ATP => H+ + Diphosphate + CAMP | cytosol | 4.6.1.1 | Photobacterium_phosphoreum_A38_bc82__testmultiplegenomes.RAST.CDS.2322 | -
adenosine 3 5 phosphate 5 nucleotidohydrolase | H2O + CAMP <=> H+ + AMP | cytosol | 3.1.4.17, 3.1.4.53 | Photobacterium_phosphoreum_A38_bc82__testmultiplegenomes.RAST.CDS.2017 | -
P1 P4 bis5 adenosyl tetraphosphate nucleotidebisphosphohydrolase | H2O + P1,P4-Bis(5'-adenosyl) tetraphosphate => 2 ADP | cytosol | 3.6.1.41 | Photobacterium_phosphoreum_A38_bc82__testmultiplegenomes.RAST.CDS.2081 | -
ATP AMP phosphotransferase | ATP + H+ + AMP <=> 2 ADP | cytosol | 2.7.4.3 | Photobacterium_phosphoreum_A38_bc82__testmultiplegenomes.RAST.CDS.1410 | -
Urea amidohydrolase | H2O + 2 H+ + Urea => CO2 + 2 Ammonium | cytosol | 3.5.1.5 | (Photobacterium_phosphoreum_A38_bc82__testmultiplegenomes.RAST.CDS.72 and Photobacterium_phosphoreum_A38_bc82__testmultiplegenomes.RAST.CDS.65 and Photobacterium_phosphoreum_A38_bc82__testmultiplegenomes.RAST.CDS.69 and Photobacterium_phosphoreum_A38_bc82__testmultiplegenomes.RAST.CDS.71) or (Photobacterium_phosphoreum_A38_bc82__testmultiplegenomes.RAST.CDS.67 and (Photobacterium_phosphoreum_A38_bc82__testmultiplegenomes.RAST.CDS.4421 or Photobacterium_phosphoreum_A38_bc82__testmultiplegenomes.RAST.CDS.66) and (Photobacterium_phosphoreum_A38_bc82__testmultiplegenomes.RAST.CDS.68 or Photobacterium_phosphoreum_A38_bc82__testmultiplegenomes.RAST.CDS.4419 or Photobacterium_phosphoreum_A38_bc82__testmultiplegenomes.RAST.CDS.4418)) | -
ATP carbamate phosphotransferase | ATP + CO2 + Ammonium <=> 2 H+ + ADP + Carbamoyl phosphate | cytosol | 2.7.2.2 | Photobacterium_phosphoreum_A38_bc82__testmultiplegenomes.RAST.CDS.2004 | -
Adenosine 5 monophosphate phosphohydrolase | H2O + AMP => Phosphate + Adenosine | cytosol | 3.1.3.5 | Photobacterium_phosphoreum_A38_bc82__testmultiplegenomes.RAST.CDS.3004 or (Photobacterium_phosphoreum_A38_bc82__testmultiplegenomes.RAST.CDS.4697 or Photobacterium_phosphoreum_A38_bc82__testmultiplegenomes.RAST.CDS.4279 or Photobacterium_phosphoreum_A38_bc82__testmultiplegenomes.RAST.CDS.4696 or Photobacterium_phosphoreum_A38_bc82__testmultiplegenomes.RAST.CDS.143 or Photobacterium_phosphoreum_A38_bc82__testmultiplegenomes.RAST.CDS.3220 or Photobacterium_phosphoreum_A38_bc82__testmultiplegenomes.RAST.CDS.3219 or Photobacterium_phosphoreum_A38_bc82__testmultiplegenomes.RAST.CDS.144) | -
Adenosine aminohydrolase | H2O + H+ + Adenosine => Ammonium + Inosine | cytosol | 3.5.4.4 | Photobacterium_phosphoreum_A38_bc82__testmultiplegenomes.RAST.CDS.2291 | -
ATP inosine 5 phosphotransferase | ATP + Inosine => H+ + ADP + IMP | cytosol | 2.7.1.73 | Photobacterium_phosphoreum_A38_bc82__testmultiplegenomes.RAST.CDS.809 or Photobacterium_phosphoreum_A38_bc82__testmultiplegenomes.RAST.CDS.1408 or Photobacterium_phosphoreum_A38_bc82__testmultiplegenomes.RAST.CDS.810 | -
Inosine 5 monophosphate phosphohydrolase | H2O + IMP => Phosphate + Inosine | cytosol | 3.1.3.5, 3.1.3.99 | Photobacterium_phosphoreum_A38_bc82__testmultiplegenomes.RAST.CDS.3004 or (Photobacterium_phosphoreum_A38_bc82__testmultiplegenomes.RAST.CDS.4697 or Photobacterium_phosphoreum_A38_bc82__testmultiplegenomes.RAST.CDS.144 or Photobacterium_phosphoreum_A38_bc82__testmultiplegenomes.RAST.CDS.3219 or Photobacterium_phosphoreum_A38_bc82__testmultiplegenomes.RAST.CDS.3220 or Photobacterium_phosphoreum_A38_bc82__testmultiplegenomes.RAST.CDS.143 or Photobacterium_phosphoreum_A38_bc82__testmultiplegenomes.RAST.CDS.4696 or Photobacterium_phosphoreum_A38_bc82__testmultiplegenomes.RAST.CDS.4279) or (Photobacterium_phosphoreum_A38_bc82__testmultiplegenomes.RAST.CDS.2491 or Photobacterium_phosphoreum_A38_bc82__testmultiplegenomes.RAST.CDS.1751 or Photobacterium_phosphoreum_A38_bc82__testmultiplegenomes.RAST.CDS.3004) | -
Inosine ribohydrolase | H2O + Inosine <=> D-Ribose + Hypoxanthine | cytosol | 3.2.2.1, 3.2.2.2, 3.2.2.8 | Photobacterium_phosphoreum_A38_bc82__testmultiplegenomes.RAST.CDS.3979 | -
IMP diphosphate phospho D ribosyltransferase | 5-Phospho-alpha-D-ribose 1-diphosphate + Hypoxanthine => H+ + Diphosphate + IMP | cytosol | 2.4.2.8 | Photobacterium_phosphoreum_A38_bc82__testmultiplegenomes.RAST.CDS.2898 | -
IMP 1 2 hydrolase decyclizing | H2O + IMP <=> 5-Formamido-1-(5-phospho-D-ribosyl)imidazole-4-carboxamide | cytosol | 2.1.2.3, 3.5.4.10 | Photobacterium_phosphoreum_A38_bc82__testmultiplegenomes.RAST.CDS.2219 or Photobacterium_phosphoreum_A38_bc82__testmultiplegenomes.RAST.CDS.2218 | -
10 Formyltetrahydrofolate 5 phosphoribosyl 5 amino 4 imidazolecarboxamide formyltransferase | 10-Formyltetrahydrofolate + 5-Amino-1-(5-Phospho-D-ribosyl)imidazole-4-carboxamide <=> 5,6,7,8-Tetrahydrofolate + 5-Formamido-1-(5-phospho-D-ribosyl)imidazole-4-carboxamide | cytosol | 2.1.2.3 | Photobacterium_phosphoreum_A38_bc82__testmultiplegenomes.RAST.CDS.2219 or Photobacterium_phosphoreum_A38_bc82__testmultiplegenomes.RAST.CDS.2218 | -
10 Formyltetrahydrofolate 5 phosphoribosylglycinamide formyltransferase | 10-Formyltetrahydrofolate + N1-(5-Phospho-D-ribosyl)glycinamide <=> H+ + 5,6,7,8-Tetrahydrofolate + N2-Formyl-N1-(5-phospho-D-ribosyl)glycinamide | cytosol | 2.1.2.2 | Photobacterium_phosphoreum_A38_bc82__testmultiplegenomes.RAST.CDS.3158 | -
5 Phosphoribosylformylglycinamide L glutamine amido ligase ADP forming | ATP + H2O + L-Glutamine + N2-Formyl-N1-(5-phospho-D-ribosyl)glycinamide => H+ + ADP + Phosphate + L-Glutamate + 2-(Formamido)-N1-(5-phospho-D-ribosyl)acetamidine | cytosol | 6.3.5.3 | (Photobacterium_phosphoreum_A38_bc82__testmultiplegenomes.RAST.CDS.1688 or Photobacterium_phosphoreum_A38_bc82__testmultiplegenomes.RAST.CDS.1689) and (Photobacterium_phosphoreum_A38_bc82__testmultiplegenomes.RAST.CDS.1689 or Photobacterium_phosphoreum_A38_bc82__testmultiplegenomes.RAST.CDS.1688) | -
2 Formamido N1 5 phosphoribosylacetamidine cyclo ligase ADP forming | ATP + 2-(Formamido)-N1-(5-phospho-D-ribosyl)acetamidine => H+ + ADP + Phosphate + 5-amino-1-(5-phospho-D-ribosyl)imidazole | cytosol | 6.3.3.1 | Photobacterium_phosphoreum_A38_bc82__testmultiplegenomes.RAST.CDS.3159 or Photobacterium_phosphoreum_A38_bc82__testmultiplegenomes.RAST.CDS.3160 or Photobacterium_phosphoreum_A38_bc82__testmultiplegenomes.RAST.CDS.3161 | -
5 amino 1 5 phospho D ribosylimidazole carbon dioxide ligase ADP forming | ATP + Bicarbonate + 5-amino-1-(5-phospho-D-ribosyl)imidazole => H+ + ADP + Phosphate + 5-phosphoribosyl-5-carboxyaminoimidazole | cytosol | 6.3.4.18 | Photobacterium_phosphoreum_A38_bc82__testmultiplegenomes.RAST.CDS.2366 | -
5 carboxyamino 1 5 phospho D ribosylimidazole carboxymutase | 5-phosphoribosyl-5-carboxyaminoimidazole <=> 5-amino-1-(5-phospho-D-ribosyl)imidazole-4-carboxylate | cytosol | 5.4.99.18 | Photobacterium_phosphoreum_A38_bc82__testmultiplegenomes.RAST.CDS.2365 | -
1 5 Phosphoribosyl 5 amino 4 carboxyimidazole L aspartate ligase ADP forming | ATP + L-Aspartate + 5-amino-1-(5-phospho-D-ribosyl)imidazole-4-carboxylate => H+ + ADP + Phosphate + (S)-2-[5-Amino-1-(5-phospho-D-ribosyl)imidazole-4-carboxamido]succinate | cytosol | 6.3.2.6 | Photobacterium_phosphoreum_A38_bc82__testmultiplegenomes.RAST.CDS.342 | -
1 5 Phosphoribosyl 5 amino 4 N succinocarboxamide imidazole AMP lyase | (S)-2-[5-Amino-1-(5-phospho-D-ribosyl)imidazole-4-carboxamido]succinate <=> H+ + Fumarate + 5-Amino-1-(5-Phospho-D-ribosyl)imidazole-4-carboxamide | cytosol | 4.3.2.2 | Photobacterium_phosphoreum_A38_bc82__testmultiplegenomes.RAST.CDS.116 | -
1 5 Phosphoribosyl 5 amino 4 imidazolecarboxamide pyrophosphate phosphoribosyltransferase | H+ + Diphosphate + 5-Amino-1-(5-Phospho-D-ribosyl)imidazole-4-carboxamide <=> 5-Phospho-alpha-D-ribose 1-diphosphate + 5a4icamide | cytosol | 2.4.2.7 | Photobacterium_phosphoreum_A38_bc82__testmultiplegenomes.RAST.CDS.1433 | -
AMP diphosphate phospho D ribosyltransferase | 5-Phospho-alpha-D-ribose 1-diphosphate + Adenine => H+ + Diphosphate + AMP | cytosol | 2.4.2.7, 2.4.2.8 | Photobacterium_phosphoreum_A38_bc82__testmultiplegenomes.RAST.CDS.1433 | -
5 phosphoribosylamine diphosphate phospho alpha D ribosyltransferase glutamate amidating | H2O + L-Glutamine + 5-Phospho-alpha-D-ribose 1-diphosphate => H+ + Diphosphate + L-Glutamate + 5-Phospho-beta-D-ribosylamine | cytosol | 2.4.2.14 | Photobacterium_phosphoreum_A38_bc82__testmultiplegenomes.RAST.CDS.3385 | -
5 Phospho D ribosylamine glycine ligase ADP forming | ATP + Glycine + 5-Phospho-beta-D-ribosylamine => H+ + ADP + Phosphate + N1-(5-Phospho-D-ribosyl)glycinamide | cytosol | 6.3.4.13 | Photobacterium_phosphoreum_A38_bc82__testmultiplegenomes.RAST.CDS.2220 | -
GMP diphosphate 5 phospho alpha D ribosyltransferase | 5-Phospho-alpha-D-ribose 1-diphosphate + Guanine => H+ + Diphosphate + GMP | cytosol | 2.4.2.22, 2.4.2.7, 2.4.2.8 | Photobacterium_phosphoreum_A38_bc82__testmultiplegenomes.RAST.CDS.2898 or Photobacterium_phosphoreum_A38_bc82__testmultiplegenomes.RAST.CDS.1640 | -
ATP GMP phosphotransferase | ATP + H+ + GMP <=> ADP + GDP | cytosol | 2.7.4.8 | Photobacterium_phosphoreum_A38_bc82__testmultiplegenomes.RAST.CDS.2588 | -
inosine 5 phosphate NADP plus oxidoreductase aminating | 2 H+ + NADPH + GMP => Ammonium + NADP+ + IMP | cytosol | 1.6.6.8, 1.7.1.7 | Photobacterium_phosphoreum_A38_bc82__testmultiplegenomes.RAST.CDS.3706 | -
IMP NAD plus oxidoreductase | H2O + NAD+ + IMP <=> H+ + NADH + Xanthosine 5'-phosphate | cytosol | 1.1.1.205 | Photobacterium_phosphoreum_A38_bc82__testmultiplegenomes.RAST.CDS.1702 | -
Xanthosine 5 phosphate L glutamine amido ligase AMP forming | ATP + H2O + L-Glutamine + Xanthosine 5'-phosphate => 3 H+ + Diphosphate + AMP + L-Glutamate + GMP | cytosol | 6.3.5.2 | (Photobacterium_phosphoreum_A38_bc82__testmultiplegenomes.RAST.CDS.1701 or Photobacterium_phosphoreum_A38_bc82__testmultiplegenomes.RAST.CDS.1700) or (Photobacterium_phosphoreum_A38_bc82__testmultiplegenomes.RAST.CDS.1701 or Photobacterium_phosphoreum_A38_bc82__testmultiplegenomes.RAST.CDS.1700) | -
Guanosine 5 monophosphate phosphohydrolase | H2O + GMP => Phosphate + Guanosine | cytosol | 3.1.3.5 | Photobacterium_phosphoreum_A38_bc82__testmultiplegenomes.RAST.CDS.3004 or (Photobacterium_phosphoreum_A38_bc82__testmultiplegenomes.RAST.CDS.143 or Photobacterium_phosphoreum_A38_bc82__testmultiplegenomes.RAST.CDS.3220 or Photobacterium_phosphoreum_A38_bc82__testmultiplegenomes.RAST.CDS.144 or Photobacterium_phosphoreum_A38_bc82__testmultiplegenomes.RAST.CDS.3219 or Photobacterium_phosphoreum_A38_bc82__testmultiplegenomes.RAST.CDS.4279 or Photobacterium_phosphoreum_A38_bc82__testmultiplegenomes.RAST.CDS.4696 or Photobacterium_phosphoreum_A38_bc82__testmultiplegenomes.RAST.CDS.4697) or (Photobacterium_phosphoreum_A38_bc82__testmultiplegenomes.RAST.CDS.3004 or Photobacterium_phosphoreum_A38_bc82__testmultiplegenomes.RAST.CDS.1751 or Photobacterium_phosphoreum_A38_bc82__testmultiplegenomes.RAST.CDS.2491) | -
ATP guanosine 5 phosphotransferase | ATP + Guanosine => H+ + ADP + GMP | cytosol | 2.7.1.73 | Photobacterium_phosphoreum_A38_bc82__testmultiplegenomes.RAST.CDS.810 or Photobacterium_phosphoreum_A38_bc82__testmultiplegenomes.RAST.CDS.1408 or Photobacterium_phosphoreum_A38_bc82__testmultiplegenomes.RAST.CDS.809 | -
Guanosine ribohydrolase | H2O + Guanosine <=> D-Ribose + Guanine | cytosol | 3.2.2.1, 3.2.2.8 | Photobacterium_phosphoreum_A38_bc82__testmultiplegenomes.RAST.CDS.3979 | -
Guanine aminohydrolase | H2O + H+ + Guanine => Ammonium + Xanthine | cytosol | 3.5.4.3 | Photobacterium_phosphoreum_A38_bc82__testmultiplegenomes.RAST.CDS.3432 | -
XMP pyrophosphate phosphoribosyltransferase | 5-Phospho-alpha-D-ribose 1-diphosphate + Xanthine => H+ + Diphosphate + Xanthosine 5'-phosphate | cytosol | 2.4.2.22, 2.4.2.8 | Photobacterium_phosphoreum_A38_bc82__testmultiplegenomes.RAST.CDS.1640 | -
Xanthosine 5 phosphate phosphohydrolase | H2O + Xanthosine 5'-phosphate => Phosphate + Xanthosine | cytosol | 3.1.3.5 | Photobacterium_phosphoreum_A38_bc82__testmultiplegenomes.RAST.CDS.3004 or (Photobacterium_phosphoreum_A38_bc82__testmultiplegenomes.RAST.CDS.4697 or Photobacterium_phosphoreum_A38_bc82__testmultiplegenomes.RAST.CDS.4696 or Photobacterium_phosphoreum_A38_bc82__testmultiplegenomes.RAST.CDS.4279 or Photobacterium_phosphoreum_A38_bc82__testmultiplegenomes.RAST.CDS.3219 or Photobacterium_phosphoreum_A38_bc82__testmultiplegenomes.RAST.CDS.144 or Photobacterium_phosphoreum_A38_bc82__testmultiplegenomes.RAST.CDS.3220 or Photobacterium_phosphoreum_A38_bc82__testmultiplegenomes.RAST.CDS.143) or (Photobacterium_phosphoreum_A38_bc82__testmultiplegenomes.RAST.CDS.2491 or Photobacterium_phosphoreum_A38_bc82__testmultiplegenomes.RAST.CDS.3004 or Photobacterium_phosphoreum_A38_bc82__testmultiplegenomes.RAST.CDS.1751) | -
Xanthosine ribohydrolase | H2O + Xanthosine <=> D-Ribose + Xanthine | cytosol | 3.2.2.1, 3.2.2.8 | Photobacterium_phosphoreum_A38_bc82__testmultiplegenomes.RAST.CDS.3979 | -
Xanthosine orthophosphate ribosyltransferase | Phosphate + Xanthosine <=> Alpha-D-Ribose 1-phosphate + Xanthine | cytosol | 2.4.2.-, 2.4.2.1 | Photobacterium_phosphoreum_A38_bc82__testmultiplegenomes.RAST.CDS.1827 or Photobacterium_phosphoreum_A38_bc82__testmultiplegenomes.RAST.CDS.4759 or Photobacterium_phosphoreum_A38_bc82__testmultiplegenomes.RAST.CDS.3364 or Photobacterium_phosphoreum_A38_bc82__testmultiplegenomes.RAST.CDS.3103 | -
Adenosine phosphate alpha D ribosyltransferase | Phosphate + Adenosine <=> Adenine + Alpha-D-Ribose 1-phosphate | cytosol | 2.4.2.1 | Photobacterium_phosphoreum_A38_bc82__testmultiplegenomes.RAST.CDS.3103 or Photobacterium_phosphoreum_A38_bc82__testmultiplegenomes.RAST.CDS.3364 or Photobacterium_phosphoreum_A38_bc82__testmultiplegenomes.RAST.CDS.4759 or Photobacterium_phosphoreum_A38_bc82__testmultiplegenomes.RAST.CDS.1827 | -
Deoxyadenosine orthophosphate ribosyltransferase | Phosphate + Deoxyadenosine <=> Adenine + 2-Deoxy-D-ribose 1-phosphate | cytosol | 2.4.2.1 | Photobacterium_phosphoreum_A38_bc82__testmultiplegenomes.RAST.CDS.3103 or Photobacterium_phosphoreum_A38_bc82__testmultiplegenomes.RAST.CDS.3364 or Photobacterium_phosphoreum_A38_bc82__testmultiplegenomes.RAST.CDS.4759 or Photobacterium_phosphoreum_A38_bc82__testmultiplegenomes.RAST.CDS.1827 | -
Deoxyguanosine orthophosphate ribosyltransferase | Phosphate + Deoxyguanosine <=> Guanine + 2-Deoxy-D-ribose 1-phosphate | cytosol | 2.4.2.1, 2.4.2.4 | Photobacterium_phosphoreum_A38_bc82__testmultiplegenomes.RAST.CDS.1827 or Photobacterium_phosphoreum_A38_bc82__testmultiplegenomes.RAST.CDS.4759 or Photobacterium_phosphoreum_A38_bc82__testmultiplegenomes.RAST.CDS.3364 or Photobacterium_phosphoreum_A38_bc82__testmultiplegenomes.RAST.CDS.3103 | -
Deoxyinosine orthophosphate ribosyltransferase | Phosphate + Deoxyinosine <=> Hypoxanthine + 2-Deoxy-D-ribose 1-phosphate | cytosol | 2.4.2.1, 2.4.2.4 | Photobacterium_phosphoreum_A38_bc82__testmultiplegenomes.RAST.CDS.4759 or Photobacterium_phosphoreum_A38_bc82__testmultiplegenomes.RAST.CDS.1827 or Photobacterium_phosphoreum_A38_bc82__testmultiplegenomes.RAST.CDS.3103 or Photobacterium_phosphoreum_A38_bc82__testmultiplegenomes.RAST.CDS.3364 | -
inosine phosphate alpha D ribosyltransferase | Phosphate + Inosine <=> Alpha-D-Ribose 1-phosphate + Hypoxanthine | cytosol | 2.4.2.1, 2.4.2.15 | Photobacterium_phosphoreum_A38_bc82__testmultiplegenomes.RAST.CDS.3364 or Photobacterium_phosphoreum_A38_bc82__testmultiplegenomes.RAST.CDS.3103 or Photobacterium_phosphoreum_A38_bc82__testmultiplegenomes.RAST.CDS.1827 or Photobacterium_phosphoreum_A38_bc82__testmultiplegenomes.RAST.CDS.4759 | -
guanosine phosphate alpha D ribosyltransferase | Phosphate + Guanosine <=> Alpha-D-Ribose 1-phosphate + Guanine | cytosol | 2.4.2.1, 2.4.2.15 | Photobacterium_phosphoreum_A38_bc82__testmultiplegenomes.RAST.CDS.3103 or Photobacterium_phosphoreum_A38_bc82__testmultiplegenomes.RAST.CDS.3364 or Photobacterium_phosphoreum_A38_bc82__testmultiplegenomes.RAST.CDS.4759 or Photobacterium_phosphoreum_A38_bc82__testmultiplegenomes.RAST.CDS.1827 | -
IMP L aspartate ligase GDP forming | GTP + L-Aspartate + IMP => 2 H+ + Phosphate + GDP + N6-(1,2-Dicarboxyethyl)-AMP | cytosol | 6.3.4.4 | Photobacterium_phosphoreum_A38_bc82__testmultiplegenomes.RAST.CDS.2154 or Photobacterium_phosphoreum_A38_bc82__testmultiplegenomes.RAST.CDS.3761 or Photobacterium_phosphoreum_A38_bc82__testmultiplegenomes.RAST.CDS.2155 | -
N6 1 2 dicarboxyethylAMP AMP lyase fumarate forming | N6-(1,2-Dicarboxyethyl)-AMP <=> AMP + Fumarate | cytosol | 4.3.2.2 | Photobacterium_phosphoreum_A38_bc82__testmultiplegenomes.RAST.CDS.116 or Photobacterium_phosphoreum_A38_bc82__testmultiplegenomes.RAST.CDS.116 | -
ATP GDP phosphotransferase | ATP + GDP <=> ADP + GTP | cytosol | 2.7.4.6 | Photobacterium_phosphoreum_A38_bc82__testmultiplegenomes.RAST.CDS.1715 | -
GTP phosphohydrolase | H2O + GTP => H+ + Phosphate + GDP | cytosol | 3.6.1.15, 3.6.1.5, 3.6.5.1 | Photobacterium_phosphoreum_A38_bc82__testmultiplegenomes.RAST.CDS.2171 or Photobacterium_phosphoreum_A38_bc82__testmultiplegenomes.RAST.CDS.2170 | -
GTP diphosphohydrolase diphosphate forming | H2O + GTP => 2 H+ + Diphosphate + GMP | cytosol | 3.6.1.19, 3.6.1.8 | Photobacterium_phosphoreum_A38_bc82__testmultiplegenomes.RAST.CDS.2996 | -
ATP GTP 3 diphosphotransferase | ATP + GTP => 2 H+ + AMP + Guanosine 3'-diphosphate 5'-triphosphate | cytosol | 2.7.6.5 | Photobacterium_phosphoreum_A38_bc82__testmultiplegenomes.RAST.CDS.2995 or Photobacterium_phosphoreum_A38_bc82__testmultiplegenomes.RAST.CDS.2586 or Photobacterium_phosphoreum_A38_bc82__testmultiplegenomes.RAST.CDS.4545 | -
guanosine 3 diphosphate 5 triphosphate 5 phosphohydrolase | H2O + Guanosine 3'-diphosphate 5'-triphosphate => H+ + Phosphate + Guanosine 3',5'-bis(diphosphate) | cytosol | 3.6.1.11, 3.6.1.40 | Photobacterium_phosphoreum_A38_bc82__testmultiplegenomes.RAST.CDS.2490 or Photobacterium_phosphoreum_A38_bc82__testmultiplegenomes.RAST.CDS.2491 | -
guanosine 3 5 bisdiphosphate 3 diphosphohydrolase | H2O + Guanosine 3',5'-bis(diphosphate) => Diphosphate + GDP | cytosol | 3.1.7.2 | Photobacterium_phosphoreum_A38_bc82__testmultiplegenomes.RAST.CDS.2586 | -
GTP pyruvate 2 O phosphotransferase | Pyruvate + GTP => H+ + Phosphoenolpyruvate + GDP | cytosol | 2.7.1.40 | Photobacterium_phosphoreum_A38_bc82__testmultiplegenomes.RAST.CDS.4839 or Photobacterium_phosphoreum_A38_bc82__testmultiplegenomes.RAST.CDS.2044 or Photobacterium_phosphoreum_A38_bc82__testmultiplegenomes.RAST.CDS.1190 | -
dATP pyruvate 2 O phosphotransferase | Pyruvate + DATP <=> H+ + Phosphoenolpyruvate + DADP | cytosol | 2.7.1.40 | Photobacterium_phosphoreum_A38_bc82__testmultiplegenomes.RAST.CDS.1190 or Photobacterium_phosphoreum_A38_bc82__testmultiplegenomes.RAST.CDS.4839 or Photobacterium_phosphoreum_A38_bc82__testmultiplegenomes.RAST.CDS.2044 | -
ATP dADP phosphotransferase | ATP + DADP <=> ADP + DATP | cytosol | 2.7.4.6 | Photobacterium_phosphoreum_A38_bc82__testmultiplegenomes.RAST.CDS.1715 | -
ATP dAMP phosphotransferase | ATP + H+ + DAMP <=> ADP + DADP | cytosol | 2.7.4.11, 2.7.4.3 | Photobacterium_phosphoreum_A38_bc82__testmultiplegenomes.RAST.CDS.1410 | -
dGTP pyruvate 2 O phosphotransferase | Pyruvate + DGTP <=> H+ + Phosphoenolpyruvate + DGDP | cytosol | 2.7.1.40 | Photobacterium_phosphoreum_A38_bc82__testmultiplegenomes.RAST.CDS.1190 or Photobacterium_phosphoreum_A38_bc82__testmultiplegenomes.RAST.CDS.2044 or Photobacterium_phosphoreum_A38_bc82__testmultiplegenomes.RAST.CDS.4839 | -
ATP dGDP phosphotransferase | ATP + DGDP <=> ADP + DGTP | cytosol | 2.7.4.6 | Photobacterium_phosphoreum_A38_bc82__testmultiplegenomes.RAST.CDS.1715 | -
2 Deoxyguanosine 5 triphosphate diphosphohydrolase | H2O + DGTP => 2 H+ + Diphosphate + DGMP | cytosol | 3.6.1.-, 3.6.1.19 | Photobacterium_phosphoreum_A38_bc82__testmultiplegenomes.RAST.CDS.2996 | -
2 Deoxyguanosine 5 monophosphate phosphohydrolase | H2O + DGMP => Phosphate + Deoxyguanosine | cytosol | 3.1.3.5 | (Photobacterium_phosphoreum_A38_bc82__testmultiplegenomes.RAST.CDS.1751 or Photobacterium_phosphoreum_A38_bc82__testmultiplegenomes.RAST.CDS.3004 or Photobacterium_phosphoreum_A38_bc82__testmultiplegenomes.RAST.CDS.2491) or Photobacterium_phosphoreum_A38_bc82__testmultiplegenomes.RAST.CDS.3004 or (Photobacterium_phosphoreum_A38_bc82__testmultiplegenomes.RAST.CDS.3219 or Photobacterium_phosphoreum_A38_bc82__testmultiplegenomes.RAST.CDS.144 or Photobacterium_phosphoreum_A38_bc82__testmultiplegenomes.RAST.CDS.143 or Photobacterium_phosphoreum_A38_bc82__testmultiplegenomes.RAST.CDS.3220 or Photobacterium_phosphoreum_A38_bc82__testmultiplegenomes.RAST.CDS.4696 or Photobacterium_phosphoreum_A38_bc82__testmultiplegenomes.RAST.CDS.4279 or Photobacterium_phosphoreum_A38_bc82__testmultiplegenomes.RAST.CDS.4697) | -
dGTP triphosphohydrolase | Inorganic triphosphate + Deoxyguanosine => H2O + DGTP | cytosol | 3.1.5.1 | unknown gene | -
ATP dGMP phosphotransferase | ATP + H+ + DGMP <=> ADP + DGDP | cytosol | 2.7.4.12, 2.7.4.8 | Photobacterium_phosphoreum_A38_bc82__testmultiplegenomes.RAST.CDS.2588 | -
ATP sulfate adenylyltransferase | ATP + Sulfate <=> Diphosphate + Adenosine 5'-phosphosulfate | cytosol | 2.7.7.4 | Photobacterium_phosphoreum_A38_bc82__testmultiplegenomes.RAST.CDS.2114 or Photobacterium_phosphoreum_A38_bc82__testmultiplegenomes.RAST.CDS.2113 | -
ATP adenylylsulfate 3 phosphotransferase | ATP + Adenosine 5'-phosphosulfate => H+ + ADP + 3'-Phosphoadenylyl sulfate | cytosol | 2.7.1.25 | Photobacterium_phosphoreum_A38_bc82__testmultiplegenomes.RAST.CDS.2111 | -
ADP ribose ribophosphohydrolase | H2O + ADPribose => 2 H+ + AMP + Alpha-D-Ribose 5-phosphate | cytosol | 3.6.1.-, 3.6.1.13, 3.6.1.21 | Photobacterium_phosphoreum_A38_bc82__testmultiplegenomes.RAST.CDS.2019 or Photobacterium_phosphoreum_A38_bc82__testmultiplegenomes.RAST.CDS.4170 or Photobacterium_phosphoreum_A38_bc82__testmultiplegenomes.RAST.CDS.1634 | -
2 Deoxyadenosine 5 monophosphate phosphohydrolase | H2O + DAMP => Phosphate + Deoxyadenosine | cytosol | 3.1.3.5 | (Photobacterium_phosphoreum_A38_bc82__testmultiplegenomes.RAST.CDS.4697 or Photobacterium_phosphoreum_A38_bc82__testmultiplegenomes.RAST.CDS.4279 or Photobacterium_phosphoreum_A38_bc82__testmultiplegenomes.RAST.CDS.4696 or Photobacterium_phosphoreum_A38_bc82__testmultiplegenomes.RAST.CDS.3220 or Photobacterium_phosphoreum_A38_bc82__testmultiplegenomes.RAST.CDS.143 or Photobacterium_phosphoreum_A38_bc82__testmultiplegenomes.RAST.CDS.144 or Photobacterium_phosphoreum_A38_bc82__testmultiplegenomes.RAST.CDS.3219) or Photobacterium_phosphoreum_A38_bc82__testmultiplegenomes.RAST.CDS.3004 or (Photobacterium_phosphoreum_A38_bc82__testmultiplegenomes.RAST.CDS.2491 or Photobacterium_phosphoreum_A38_bc82__testmultiplegenomes.RAST.CDS.3004 or Photobacterium_phosphoreum_A38_bc82__testmultiplegenomes.RAST.CDS.1751) | -
Deoxyadenosine aminohydrolase | H2O + H+ + Deoxyadenosine => Ammonium + Deoxyinosine | cytosol | 3.5.4.4 | Photobacterium_phosphoreum_A38_bc82__testmultiplegenomes.RAST.CDS.2291 | -
XTP pyrophosphohydrolase | H2O + XTP => 2 H+ + Diphosphate + Xanthosine 5'-phosphate | cytosol | 3.6.1.-, 3.6.1.19, 3.6.1.66 | Photobacterium_phosphoreum_A38_bc82__testmultiplegenomes.RAST.CDS.2925 | -
ATP dIDP phosphotransferase | ATP + DIDP; 2'-deoxyinosine-5'-diphosphate(3-) <=> ADP + DITP(4-) | cytosol | 2.7.4.6 | Photobacterium_phosphoreum_A38_bc82__testmultiplegenomes.RAST.CDS.1715 | -
2 Deoxyinosine 5 triphosphate pyrophosphohydrolase | H2O + DITP(4-) => 2 H+ + Diphosphate + DIMP C10H12N4O7P | cytosol | 3.6.1.-, 3.6.1.19 | Photobacterium_phosphoreum_A38_bc82__testmultiplegenomes.RAST.CDS.2925 | -
2 3 Cyclic AMP 3 nucleotidohydrolase | H2O + 2',3'-Cyclic AMP => H+ + 3 AMP | cytosol | 3.1.4.16 | Photobacterium_phosphoreum_A38_bc82__testmultiplegenomes.RAST.CDS.2116 or Photobacterium_phosphoreum_A38_bc82__testmultiplegenomes.RAST.CDS.2117 or Photobacterium_phosphoreum_A38_bc82__testmultiplegenomes.RAST.CDS.144 or Photobacterium_phosphoreum_A38_bc82__testmultiplegenomes.RAST.CDS.143 | -
2 3 Cyclic GMP 3 nucleotidohydrolase | H2O + 2',3'-Cyclic GMP => H+ + Guanosine 3 phosphate | cytosol | 3.1.4.16 | Photobacterium_phosphoreum_A38_bc82__testmultiplegenomes.RAST.CDS.143 or Photobacterium_phosphoreum_A38_bc82__testmultiplegenomes.RAST.CDS.144 or Photobacterium_phosphoreum_A38_bc82__testmultiplegenomes.RAST.CDS.2117 or Photobacterium_phosphoreum_A38_bc82__testmultiplegenomes.RAST.CDS.2116 | -
R06605 | 5hxudidzcba => CO2 + alltn_R | cytosol | - | unknown gene | -
2 Deoxyadenosine 5 diphosphate oxidized thioredoxin 2 oxidoreductase | ADP + Reduced thioredoxin => H2O + DADP + Oxidized thioredoxin | cytosol | 1.17.4.1 | (Photobacterium_phosphoreum_A38_bc82__testmultiplegenomes.RAST.CDS.664 and Photobacterium_phosphoreum_A38_bc82__testmultiplegenomes.RAST.CDS.663 and Photobacterium_phosphoreum_A38_bc82__testmultiplegenomes.RAST.CDS.662) or Photobacterium_phosphoreum_A38_bc82__testmultiplegenomes.RAST.CDS.1233 or Photobacterium_phosphoreum_A38_bc82__testmultiplegenomes.RAST.CDS.1232 | -
2 Deoxyadenosine 5 triphosphate oxydized thioredoxin 2 oxidoreductase | ATP + Reduced thioredoxin => H2O + DATP + Oxidized thioredoxin | cytosol | 1.17.4.2 | Photobacterium_phosphoreum_A38_bc82__testmultiplegenomes.RAST.CDS.3843 | -
2 Deoxyguanosine 5 diphosphate oxidized thioredoxin 2 oxidoreductase | GDP + Reduced thioredoxin => H2O + DGDP + Oxidized thioredoxin | cytosol | 1.17.4.1 | (Photobacterium_phosphoreum_A38_bc82__testmultiplegenomes.RAST.CDS.664 and Photobacterium_phosphoreum_A38_bc82__testmultiplegenomes.RAST.CDS.663 and Photobacterium_phosphoreum_A38_bc82__testmultiplegenomes.RAST.CDS.662) or Photobacterium_phosphoreum_A38_bc82__testmultiplegenomes.RAST.CDS.2494 or Photobacterium_phosphoreum_A38_bc82__testmultiplegenomes.RAST.CDS.1233 or Photobacterium_phosphoreum_A38_bc82__testmultiplegenomes.RAST.CDS.1232 | -
2 Deoxyguanosine 5 triphosphate oxydized thioredoxin 2 oxidoreductase | GTP + Reduced thioredoxin => H2O + DGTP + Oxidized thioredoxin | cytosol | 1.17.4.2 | Photobacterium_phosphoreum_A38_bc82__testmultiplegenomes.RAST.CDS.3843 | -
ITP phosphohydrolase | H2O + ITP => H+ + Phosphate + IDP | cytosol | 3.6.1.-, 3.6.1.15, 3.6.1.5 | Photobacterium_phosphoreum_A38_bc82__testmultiplegenomes.RAST.CDS.1814 | -
ATP IDP phosphotransferase | ATP + IDP <=> ADP + ITP | cytosol | 2.7.4.6 | Photobacterium_phosphoreum_A38_bc82__testmultiplegenomes.RAST.CDS.1715 | -
Inosine 5 triphosphate pyrophosphohydrolase | H2O + ITP => 2 H+ + Diphosphate + IMP | cytosol | 3.6.1.-, 3.6.1.19, 3.6.1.8 | Photobacterium_phosphoreum_A38_bc82__testmultiplegenomes.RAST.CDS.2925 | -

Subsystem: Purine metabolism